Organism: Dermanyssus gallinae. Proteins placed by automatic annotation (unreviewed entries).

Sub-pathway: D-glyceraldehyde 3-phosphate and glycerone phosphate from D-glucose
Step 4 of 4: fructose-bisphosphate aldolase (EC 4.1.2.13). Genes: A0A146AZY1
  beta-D-fructose 1,6-bisphosphate = D-glyceraldehyde 3-phosphate + dihydroxyacetone phosphate [RHEA:14729]

Not placed at a step:
Other members. Genes: A0A7D5DUX2

Pathway: glycolysis (carbohydrate degradation) in Dermanyssus gallinae.
